# Chromatin organisation > chromatin structure

Organism: Oryza sativa ssp. japonica
Source: MapMan bin assignment (PLAZA 5.0)

Chromatin organisation > chromatin structure > DNA wrapping (49):
LOC4327384 LOC4349248 LOC4324504 LOC9271591 LOC107278608 Os05g0462900 LOC9268195 Os01g0152700 Os08g0490800 LOC4324500 LOC4340006 LOC4336777 Os08g0289266 LOC4324512 LOC4331710 LOC4343518 LOC4352070 LOC4332433 LOC4339049 LOC4324481 LOC4340203 Os06g0159725 LOC9270544 LOC4347799 LOC4324502
LOC4334071 Os04g0212700 LOC4348638 LOC4345904 LOC4347135 LOC9267462 LOC4339022 LOC4352128 LOC4349820 LOC4324495 Os03g0144700 LOC4327457 Os05g0460475 LOC4330345 Os04g0419600 LOC107276414 LOC4331427 LOC107276524 LOC4352398 Os06g0250300 LOC4339029 LOC4339681 LOC4337607 LOC4333939

Chromatin organisation > chromatin structure > DNA bridging (4):
LOC4334439 LOC4335314 LOC4340005 LOC4342583

Chromatin organisation > chromatin structure > DNA bending (7):
LOC4330271, LOC4326858, LOC4342129, LOC4328927, LOC4329340, LOC4344416, LOC4347789

Chromatin organisation > chromatin structure > structure modulation (3):
- LOC4327229 (DEK domain-containing chromatin-associated protein 1)
- LOC4333378 (DEK domain-containing chromatin-associated protein 4)
- LOC107276144 (DEK domain-containing chromatin-associated protein 4)

Identifier: 12.1
Parent bin: Chromatin organisation
Child terms with annotated genes: Chromatin organisation > chromatin structure > DNA wrapping (49); Chromatin organisation > chromatin structure > DNA bridging (4); Chromatin organisation > chromatin structure > DNA bending (7); Chromatin organisation > chromatin structure > structure modulation (3)
